Organism: Mucilaginibacter celer. Proteins placed by automatic annotation (unreviewed entries).

Other members. Genes: lspA (HYN43_028535, A0A494VZB3), lspA (HYN43_022565, A0A494W302)

Pathway: lipoprotein biosynthesis (signal peptide cleavage) (protein modification) in Mucilaginibacter celer.
